Organism: Spirosoma pollinicola. Proteins placed by automatic annotation (unreviewed entries).

Member: tRNA (guanine(46)-N(7))-methyltransferase (EC 2.1.1.33). Genes: trmB (CWM47_14605, A0A2K8YZB5)
  guanosine(46) in tRNA + S-adenosyl-L-methionine = N(7)-methylguanosine(46) in tRNA + S-adenosyl-L-homocysteine [RHEA:42708]

Pathway: N(7)-methylguanine-tRNA biosynthesis (trna modification) in Spirosoma pollinicola.
